One subsystem of EMBL GEMs Rhodopirellula maiorica SM1, a genome-scale metabolic model of Rhodopirellula maiorica SM1: 14 reactions and 17 genes.
The model file names no subsystems; reactions are grouped by the subsystem or pathway that their identifiers have in BiGG, VMH, KEGG or MetaCyc, so a group may be only a fragment of its pathway.

1. Aspartate kinase, EC 2.7.2.4
   L-Aspartate + ATP <=> 4-Phospho-L-aspartate + ADP  (cytosol)
   Genes: WP_008691314.1

2. Aspartate-semialdehyde dehydrogenase, EC 1.2.1.11
   L-Aspartate 4-semialdehyde + Nicotinamide adenine dinucleotide phosphate + Phosphate <=> 4-Phospho-L-aspartate + H+ + Nicotinamide adenine dinucleotide phosphate - reduced  (cytosol)
   Genes: WP_008697451.1

3. L-allo-threonine dehydrogenase, EC 1.1.1.381
   L-Allo-threonine + Nicotinamide adenine dinucleotide phosphate <=> L-2-Amino-3-oxobutanoate + H+ + Nicotinamide adenine dinucleotide phosphate - reduced  (cytosol)
   Genes: WP_008697673.1

4. Homoserine dehydrogenase (NADPH), EC 1.1.1.3
   L-Homoserine + Nicotinamide adenine dinucleotide phosphate <=> L-Aspartate 4-semialdehyde + H+ + Nicotinamide adenine dinucleotide phosphate - reduced  (cytosol)
   Genes: WP_008690375.1

5. Dihydrodipicolinate synthase
   L-Aspartate 4-semialdehyde + Pyruvate => 2,3-Dihydrodipicolinate + H+ + 2 H2O  (cytosol)
   Genes: WP_008694229.1 or WP_008694687.1 or WP_040764307.1

6. Dihydrodipicolinate reductase (NADPH), EC 1.3.1.26
   2,3-Dihydrodipicolinate + H+ + Nicotinamide adenine dinucleotide phosphate - reduced => Nicotinamide adenine dinucleotide phosphate + 2,3,4,5-Tetrahydrodipicolinate  (cytosol)
   Genes: WP_081614191.1

7. Tetrahydrodipicolinate succinylase, EC 2.3.1.117
   H2O + Succinyl-CoA + 2,3,4,5-Tetrahydrodipicolinate => Coenzyme A + N-Succinyl-2-L-amino-6-oxoheptanedioate  (cytosol)

8. Succinyldiaminopimelate transaminase, EC 2.6.1.17
   2-Oxoglutarate + N-Succinyl-LL-2,6-diaminoheptanedioate <=> L-Glutamate + N-Succinyl-2-L-amino-6-oxoheptanedioate  (cytosol)
   Genes: WP_008690502.1 or WP_008703616.1 or WP_052031640.1

9. Homoserine kinase, EC 2.7.1.39
   ATP + L-Homoserine => ADP + H+ + O-Phospho-L-homoserine  (cytosol)

10. Threonine synthase, EC 4.2.3.1
   H2O + O-Phospho-L-homoserine => Phosphate + L-Threonine  (cytosol)
   Genes: WP_040767545.1

11. Succinyl-diaminopimelate desuccinylase, EC 3.5.1.18
   H2O + N-Succinyl-LL-2,6-diaminoheptanedioate => LL-2,6-Diaminoheptanedioate + Succinate  (cytosol)
   Genes: WP_063870286.1

12. Diaminopimelate epimerase, EC 5.1.1.7
   LL-2,6-Diaminoheptanedioate <=> Meso-2,6-Diaminoheptanedioate  (cytosol)
   Genes: WP_040766461.1

13. Diaminopimelate decarboxylase, EC 4.1.1.20
   Meso-2,6-Diaminoheptanedioate + H+ => CO2 + L-Lysine  (cytosol)
   Genes: WP_008696665.1 or WP_008701282.1

14. Lysine decarboxylase, EC 4.1.1.18
   H+ + L-Lysine => 1,5-Diaminopentane + CO2  (cytosol)
   Genes: WP_008702577.1

Subsystem: Threonine and Lysine Metabolism